A KEGG organism pathway
Organism: Camelus bactrianus (Bactrian camel) (Eukaryotes > Animals > Mammals > Artiodactyla)
Genes are placed on KEGG's reference pathway by orthology. The organism may not use every step.

Interactions and regulation (reference wiring, genes placed by orthology)
* The complex of EEA1 + RAB5A/RAB5B/RAB5C binds PIK3C3.
* The complex of DYNC1H1 group (DYNC1H1, DYNC2H1, DYNC1I2, DYNC1I1, DYNC1LI1, DYNC1LI2) + RAB7A/RAB7B + RILP binds the complex of TUBA4A group (TUBA4A, TUBAL3, TUBA8, TUBA1C, 105070558 [TUBA], 105070561 [TUBA], 105076201 [TUBA], 105083466 [TUBA]) + TUBB6 group (TUBB6, TUBB1, TUBB4B, TUBB, TUBB4A, TUBB2A, 105080889 [TUBB]).
* TUBA4A group binds TUBB6 group.

Genes
* PIK3C3 (105071659): LOW QUALITY PROTEIN: phosphatidylinositol 3-kinase catalytic subunit type 3 [K00914; EC 2.7.1.137]
* PIKFYVE (105072953): 1-phosphatidylinositol 3-phosphate 5-kinase isoform X1 [K00921; EC 2.7.1.150]
* PIK3CA (105063312): LOW QUALITY PROTEIN: phosphatidylinositol 4,5-bisphosphate 3-kinase catalytic subunit alpha isoform [K00922; EC 2.7.1.153]
* PIK3CB (105066839): LOW QUALITY PROTEIN: phosphatidylinositol 4,5-bisphosphate 3-kinase catalytic subunit beta isoform [K00922; EC 2.7.1.153]
* PIK3CD (105071167): LOW QUALITY PROTEIN: phosphatidylinositol 4,5-bisphosphate 3-kinase catalytic subunit delta isoform [K00922; EC 2.7.1.153]
* 105063631: intestinal-type alkaline phosphatase-like [K01077; EC 3.1.3.1]
* 105063632: intestinal-type alkaline phosphatase-like [K01077; EC 3.1.3.1]
* 105063633: intestinal-type alkaline phosphatase-like [K01077; EC 3.1.3.1]
* ALPL (105070883): alkaline phosphatase, tissue-nonspecific isozyme isoform X1 [K01077; EC 3.1.3.1]
* 105082494: cathepsin G-like [K01319; EC 3.4.21.20]
* 105078346: neutrophil elastase-like [K01327; EC 3.4.21.37]
* CTSB (105083368): LOW QUALITY PROTEIN: cathepsin B [K01363; EC 3.4.22.1]
* CTSL (105078803): cathepsin L1 [K01365; EC 3.4.22.15]
* CTSV (105078823): cathepsin L2 [K01365; EC 3.4.22.15]
* CTSS (105071741): cathepsin S [K01368; EC 3.4.22.27]
* CTSK (105071740): cathepsin K [K01371; EC 3.4.22.38]
* CTSD (105070396): cathepsin D [K01379; EC 3.4.23.5]
* MMP8 (105067596): neutrophil collagenase [K01402; EC 3.4.24.34]
* MMP9 (105071885): matrix metalloproteinase-9 [K01403; EC 3.4.24.35]
* DNM1 (105065976): dynamin-1 [K01528; EC 3.6.5.5]
* DNM3 (105070340): dynamin-3 [K01528; EC 3.6.5.5]
* ATP6V1H (105081494): V-type H+-transporting ATPase subunit H [K02144]
* ATP6V1A (105081572): V-type proton ATPase catalytic subunit A [K02145; EC 7.1.2.2]
* ATP6V0D2 (105066596): V-type H+-transporting ATPase subunit d [K02146]
* ATP6V0D1 (105074828): V-type H+-transporting ATPase subunit d [K02146]
* ATP6V1B2 (105069000): V-type H+-transporting ATPase subunit B [K02147]
* ATP6V1B1 (105075781): V-type H+-transporting ATPase subunit B [K02147]
* ATP6V1C1 (105069634): V-type H+-transporting ATPase subunit C [K02148]
* ATP6V1C2 (105076024): V-type H+-transporting ATPase subunit C [K02148]
* ATP6V1D (105074688): V-type H+-transporting ATPase subunit D [K02149]
* ATP6V1E1 (105076098): V-type H+-transporting ATPase subunit E [K02150]
* ATP6V1E2 (105079023): V-type H+-transporting ATPase subunit E [K02150]
* ATP6V1F (105063096): V-type H+-transporting ATPase subunit F [K02151]
* ATP6V1G3 (105070037): V-type H+-transporting ATPase subunit G [K02152]
* ATP6V1G1 (105070760): V-type H+-transporting ATPase subunit G [K02152]
* ATP6V1G2 (105074077): V-type H+-transporting ATPase subunit G [K02152]
* ATP6V0E2 (105068868): V-type H+-transporting ATPase subunit e [K02153]
* ATP6V0E1 (105082652): V-type H+-transporting ATPase subunit e [K02153]
* ATP6V0A4 (105063042): V-type H+-transporting ATPase subunit a [K02154]
* TCIRG1 (105070354): V-type H+-transporting ATPase subunit a [K02154]
* ATP6V0A1 (105080112): V-type H+-transporting ATPase subunit a [K02154]
* ATP6V0A2 (105080672): V-type H+-transporting ATPase subunit a [K02154]
* ATP6V0C (105064840): V-type H+-transporting ATPase 16kDa proteolipid subunit [K02155]
* PIK3R1 (105064416): phosphatidylinositol 3-kinase regulatory subunit alpha [K02649]
* PIK3R3 (105065663): phosphatidylinositol 3-kinase regulatory subunit gamma [K02649]
* PIK3R2 (105082679): phosphatidylinositol 3-kinase regulatory subunit beta [K02649]
* ATP6V0B (105064068): V-type H+-transporting ATPase 21kDa proteolipid subunit [K03661]
* ATP6AP1 (105076059): V-type H+-transporting ATPase S1 subunit [K03662]
* C3 (105078264): complement C3 [K03990]
* 105075332: mannose-binding protein A-like [K03991]
* MBL2 (105081910): mannose-binding protein C [K03991]
* CR1 (105075451): complement receptor type 1 [K04011]
* CD14 (105082208): monocyte differentiation antigen CD14 [K04391]
* RAC1 (105077365): ras-related C3 botulinum toxin substrate 1 [K04392]
* DCTN1 (105066983): dynactin subunit 1 isoform X1 [K04648]
* THBS4 (105064344): thrombospondin-4 [K04659]
* THBS3 (105068159): LOW QUALITY PROTEIN: thrombospondin-3 [K04659]
* THBS2 (105077645): thrombospondin-2 [K04659]
* COMP (105082587): cartilage oligomeric matrix protein [K04659]
* CFTR (105063144): cystic fibrosis transmembrane conductance regulator [K05031; EC 5.6.1.6]
* TLR1 (105074959): toll-like receptor 1 [K05398]
* TAP1 (105064241): antigen peptide transporter 1 [K05653; EC 7.4.2.14]
* TAP2 (105064243): antigen peptide transporter 2 [K05654; EC 7.4.2.14]
* 105064948: actin, cytoplasmic 1-like [K05692]
* ACTG1 (105065567): actin, cytoplasmic 2 [K05692]
* 105075564: actin, cytoplasmic 1-like [K05692]
* ACTB (105077471): actin, cytoplasmic 1 [K05692]
* 105077743: actin, cytoplasmic 1-like [K05692]
* 105080786: actin, clone 302-like isoform X1 [K05692]
* ITGB1 (105072468): integrin beta-1 [K05719]
* 105080508: tyrosine-protein kinase SYK-like [K05855; EC 2.7.10.2]
* 105062382: platelet glycoprotein 4-like [K06259]
* 105062383: platelet glycoprotein 4 [K06259]
* ITGAM (105082773): integrin alpha-M [K06461]
* 105068022: low affinity immunoglobulin gamma Fc region receptor III-like isoform X1 [K06463]
* ITGB2 (105078000): integrin beta-2 [K06464]
* 105068024: low affinity immunoglobulin gamma Fc region receptor II-like isoform X1 [K06472]
* ITGA2 (105077825): integrin alpha-2 [K06481]
* ITGA5 (105076384): integrin alpha-5 [K06484]
* ITGAV (105072910): integrin alpha-V [K06487]
* ITGB3 (105069802): integrin beta-3 [K06493]
* CD63 (105075922): CD63 antigen [K06497]
* FCGR1A (105071776): high affinity immunoglobulin gamma Fc receptor I-like isoform X1 [K06498]
* FCAR (105074346): LOW QUALITY PROTEIN: immunoglobulin alpha Fc receptor [K06513]
* LAMP1 (105066883): lysosome-associated membrane glycoprotein 1 [K06528]
* LAMP2 (105075951): lysosome-associated membrane glycoprotein 2 isoform X1 [K06528]
* MSR1 (105067649): macrophage scavenger receptor types I and II [K06558]
* MRC2 (105069798): C-type mannose receptor 2 [K06560]
* MRC1 (105078422): macrophage mannose receptor 1 [K06560]
* PLA2R1 (105081941): secretory phospholipase A2 receptor [K06560]
* CD209 (105078283): CD209 antigen-like protein E [K06563]
* ITGB5 (105081644): integrin beta-5 [K06588]
* 105061640: putative HLA class I histocompatibility antigen, alpha chain H [K06751]
* 105065248: HLA class I histocompatibility antigen, Cw-8 alpha chain-like [K06751]
* 105074080: HLA class I histocompatibility antigen, alpha chain G-like isoform X1 [K06751]
* 105074082: patr class I histocompatibility antigen, A-2 alpha chain-like [K06751]
* 105074083: LOW QUALITY PROTEIN: histocompatibility antigen-related [K06751]
* 105074084: BOLA class I histocompatibility antigen, alpha chain BL3-7-like [K06751]
* 105074117: saoe class I histocompatibility antigen, A alpha chain-like isoform X1 [K06751]
* 105064235: MHC class II antigen [K06752]
* 105064238: MHC class II antigen [K06752]
* 105064239: MHC class II antigen [K06752]
* 105064245: MHC class II antigen [K06752]
* 105064246: MHC class II antigen [K06752]
* 105064247: MHC class II antigen [K06752]
* 105064248: MHC class II antigen [K06752]
* 105064249: MHC class II antigen [K06752]
* 105064250: MHC class II antigen [K06752]
* 105064272: MHC class II antigen [K06752]
* 105064273: MHC class II antigen [K06752]
* 105064275: MHC class II antigen [K06752]
* 105064276: MHC class II antigen [K06752]
* 105071695: MHC class II antigen [K06752]
* TUBA4A (105064041): tubulin alpha-4A chain [K07374]
* 105070558: tubulin alpha-3 chain [K07374]
* 105070561: tubulin alpha-3 chain [K07374]
* TUBAL3 (105074725): tubulin alpha chain-like 3 [K07374]
* TUBA8 (105075967): tubulin alpha-8 chain isoform X1 [K07374]
* 105076201: tubulin alpha-1B chain isoform X1 [K07374]
* TUBA1C (105076202): tubulin alpha-1C chain [K07374]
* 105083466: tubulin alpha-1C chain-like [K07374]
* TUBB6 (105071442): tubulin beta-6 chain [K07375]
* TUBB1 (105071798): tubulin beta-1 chain [K07375]
* TUBB4B (105073382): tubulin beta-4B chain [K07375]
* TUBB (105074100): tubulin beta chain [K07375]
* TUBB4A (105078262): tubulin beta-4A chain [K07375]
* TUBB2A (105079775): tubulin beta-2A chain [K07375]
* 105080889: tubulin beta-3 chain-like [K07375]
* RAC2 (105073153): ras-related C3 botulinum toxin substrate 2 [K07860]
* RAB27A (105080483): ras-related protein Rab-27A [K07885]
* RAB27B (105073934): ras-related protein Rab-27B [K07886]
* RAB5A (105072592): ras-related protein Rab-5A [K07887]
* RAB5B (105075909): ras-related protein Rab-5B [K07888]
* RAB5C (105080121): ras-related protein Rab-5C [K07889]
* RAB7A (105073915): ras-related protein Rab-7a [K07897; EC 3.6.5.2]
* RAB7B (105075437): ras-related protein Rab-7b [K07898]
* CYBA (105079445): cytochrome b-245 light chain [K08009]
* NCF2 (105068954): neutrophil cytosol factor 2 [K08010]
* NCF1 (105082742): neutrophil cytosol factor 1 [K08011]
* NCF4 (105073164): neutrophil cytosol factor 4 [K08012]
* CANX (105062008): calnexin [K08054]
* CALR (105068326): calreticulin [K08057]
* PIK3R4 (105073866): phosphoinositide 3-kinase regulatory subunit 4 [K08333; EC 2.7.11.1]
* BECN1 (105080094): beclin-1 isoform X1 [K08334]
* BECN2 (105083568): beclin-2-like [K08334]
* ATG12 (105082045): ubiquitin-like protein ATG12 [K08336]
* ATG7 (105067464): ubiquitin-like modifier-activating enzyme ATG7 [K08337]
* ATG5 (105077089): autophagy protein 5 isoform X1 [K08339]
* GABARAPL1 (105062205): gamma-aminobutyric acid receptor-associated protein-like 1 [K08341]
* GABARAP (105077483): gamma-aminobutyric acid receptor-associated protein [K08341]
* GABARAPL2 (105078709): gamma-aminobutyric acid receptor-associated protein-like 2 [K08341]
* ATG4A (105061972): cysteine protease ATG4A isoform X1 [K08342; EC 3.4.22.-]
* ATG4B (105063524): cysteine protease ATG4B [K08342; EC 3.4.22.-]
* ATG4C (105064709): cysteine protease ATG4C [K08342; EC 3.4.22.-]
* ATG4D (105068435): cysteine protease ATG4D [K08342; EC 3.4.22.-]
* ATG3 (105081558): ubiquitin-like-conjugating enzyme ATG3 isoform X1 [K08343]
* STX7 (105077226): syntaxin-7 isoform X1 [K08488]
* STX18 (105083222): syntaxin-18 [K08492]
* SNAP23 (105076940): synaptosomal-associated protein 23 [K08508]
* VAMP7 (105078538): vesicle-associated membrane protein 7 [K08515]
* SEC22B (105079208): vesicle-trafficking protein SEC22b [K08517]
* OLR1 (105062203): oxidized low-density lipoprotein receptor 1 [K08763]
* SEC61B (105067393): protein transport protein Sec61 subunit beta [K09481]
* COLEC12 (105071463): collectin-12 [K10062]
* COLEC11 (105070516): collectin-11 [K10066]
* 105075331: pulmonary surfactant-associated protein A isoform X1 [K10067]
* SFTPD (105075333): pulmonary surfactant-associated protein D [K10068]
* CLEC7A (105062201): C-type lectin domain family 7 member A isoform X1 [K10074]
* M6PR (105062184): cation-dependent mannose-6-phosphate receptor [K10089]
* FCN3 (105063506): ficolin [K10104]
* 105068617: ficolin [K10104]
* TLR2 (105079727): toll-like receptor 2 isoform X1 [K10159]
* TLR4 (105070721): LOW QUALITY PROTEIN: toll-like receptor 4 [K10160]
* TLR6 (105074960): toll-like receptor 6 [K10169]
* DYNC1H1 (105080017): cytoplasmic dynein 1 heavy chain 1 [K10413]
* DYNC2H1 (105067590): cytoplasmic dynein 2 heavy chain 1 isoform X1 [K10414]
* DYNC1I2 (105073429): cytoplasmic dynein 1 intermediate chain 2 isoform X1 [K10415]
* DYNC1I1 (105082769): cytoplasmic dynein 1 intermediate chain 1 isoform X1 [K10415]
* DYNC1LI1 (105072644): LOW QUALITY PROTEIN: cytoplasmic dynein 1 light intermediate chain 1 [K10416]
* DYNC1LI2 (105074797): cytoplasmic dynein 1 light intermediate chain 2 [K10416]
* DYNC2LI1 (105079011): cytoplasmic dynein 2 light intermediate chain 1 isoform X1 [K10417]
* DYNLL2 (105065877): dynein light chain 2, cytoplasmic [K10418]
* DYNLL1 (105080571): dynein light chain 1, cytoplasmic [K10418]
* DYNLRB1 (105073540): dynein light chain roadblock-type 1 [K10419]
* DYNLRB2 (105078838): dynein light chain roadblock-type 2 [K10419]
* DYNLT3 (105064562): dynein light chain Tctex-type 3 [K10420]
* DYNLT1 (105077355): dynein light chain Tctex-type 1 [K10420]
* DCTN2 (105062131): dynactin subunit 2 isoform X1 [K10424]
* DCTN3 (105078766): dynactin subunit 3 [K10425]
* DCTN4 (105074307): dynactin subunit 4 isoform X1 [K10426]
* DCTN5 (105073672): dynactin subunit 5 [K10427]
* DCTN6 (105067627): dynactin subunit 6 [K10428]
* MAP1LC3A (105073539): microtubule-associated proteins 1A/1B light chain 3A [K10435]
* MAP1LC3B (105079449): microtubule-associated proteins 1A/1B light chain 3B [K10435]
* MPO (105065870): myeloperoxidase [K10789; EC 1.11.2.2]
* SEC61A2 (105067995): protein transport protein Sec61 subunit alpha isoform 2 [K10956]
* SEC61A1 (105073956): protein transport protein Sec61 subunit alpha isoform 1 [K10956]
* ANPEP (105069244): LOW QUALITY PROTEIN: aminopeptidase N [K11140; EC 3.4.11.2]
* HGS (105065560): hepatocyte growth factor-regulated tyrosine kinase substrate [K12182]
* EEA1 (105064499): early endosome antigen 1 [K12478]
* FCGR2B (105068021): low affinity immunoglobulin gamma Fc region receptor II-b isoform X1 [K12560]
* NOS1 (105075702): nitric oxide synthase, brain [K13240; EC 1.14.13.39]
* STX4 (105082783): syntaxin-4 isoform X1 [K13502]
* VAMP2 (105077532): vesicle-associated membrane protein 2 [K13504]
* VAMP3 (105071008): vesicle-associated membrane protein 3 [K13505]
* STX12 (105063434): syntaxin-12 [K13813]
* CORO1A (105082840): coronin-1A [K13882]
* RILP (105071619): rab-interacting lysosomal protein [K13883]
* MARCO (105068687): macrophage receptor MARCO [K13884]
* SCARB1 (105080678): scavenger receptor class B member 1 [K13885]
* 105076881: lysozyme C [K13915; EC 3.2.1.17]
* 105076890: lysozyme C-like [K13915; EC 3.2.1.17]
* ALB (105080389): serum albumin [K16141]
* ACTR1B (105072188): beta-centractin [K16575]
* ACTR1A (105081702): alpha-centractin [K16575]
* ACTR10 (105074619): actin-related protein 10 isoform X1 [K16576]
* THBS1 (105076884): LOW QUALITY PROTEIN: thrombospondin-1 [K16857]
* LTF (105078730): lactotransferrin [K17283; EC 3.4.21.-]
* ATG16L1 (105063577): autophagy-related protein 16-1 isoform X1 [K17890]
* RUBCN (105072401): run domain Beclin-1 interacting and cysteine-rich containing protein isoform X1 [K19330]
* RABGEF1 (105082750): rab5 GDP/GTP exchange factor isoform X1 [K20131]
* OSBPL2 (105068480): oxysterol-binding protein-related protein 2 [K20174]
* OSBPL1A (105071374): oxysterol-binding protein-related protein 1 [K20174]
* VPS11 (105067795): vacuolar protein sorting-associated protein 11 homolog isoform X1 [K20179]
* VPS16 (105083043): vacuolar protein sorting-associated protein 16 homolog isoform X1 [K20180]
* VPS18 (105076913): vacuolar protein sorting-associated protein 18 homolog [K20181]
* VPS33A (105080642): vacuolar protein sorting-associated protein 33A [K20182]
* VPS39 (105076934): vam6/Vps39-like protein [K20183]
* VPS41 (105062857): vacuolar protein sorting-associated protein 41 homolog isoform X1 [K20184]
* MON1B (105078781): LOW QUALITY PROTEIN: vacuolar fusion protein MON1 homolog B [K20195]
* MON1A (105080242): vacuolar fusion protein MON1 homolog A [K20195]
* ATG16L2 (105083296): autophagy-related protein 16-2 isoform X1 [K20868]
* LCN2 (105066015): lipocalin 2 [K21129]
* UVRAG (105083332): UV radiation resistance-associated gene protein [K21249]
* CYBB (105072514): cytochrome b-245 heavy chain [K21421; EC 1.-.-.-]
* HVCN1 (105080606): voltage-gated hydrogen channel 1 [K22644]
* DNM2 (105068392): dynamin-2-like [K23484; EC 3.6.5.5]
* 105078337: dynamin-2 [K23484; EC 3.6.5.5]
* AZU1 (105078117): azurocidin [K24665]
* BPI (105073482): bactericidal permeability-increasing protein [K25374]
* TIMD4 (105080922): T-cell immunoglobulin and mucin domain-containing protein 4 [K26936]
* CCZ1 (105077293): vacuolar fusion protein CCZ1 homolog [K27045]
* GAPVD1 (105069904): GTPase-activating protein and VPS9 domain-containing protein 1 isoform X1 [K27566]

The pathway described above: Phagosome - Camelus bactrianus (Bactrian camel)
KEGG pathway cbai04145
Class: Cellular Processes > Transport and catabolism

Phagocytosis is the process of taking in relatively large particles by a cell, and is a central mechanism in the tissue remodeling, inflammation, and defense against infectious agents. A phagosome is formed when the specific receptors on the phagocyte surface recognize ligands on the particle surface. After formation, nascent phagosomes progressively acquire digestive characteristics. This maturation of phagosomes involves regulated interaction with the other membrane organelles, including recycling endosomes, late endosomes and lysosomes. The fusion of phagosomes and lysosomes releases toxic products that kill most bacteria and degrade them into fragments. However, some bacteria have strategies to escape the bactericidal mechanisms associated with phagocytosis and survive within host phagocytes.
